DNA replication in Panacagrimonas perspica

Class: Genetic information processing. Proteins placed by automatic annotation (unreviewed entries).

Member: ribonucleoside-diphosphate reductase (EC 1.17.4.1). Genes: DFR24_1956 (A0A4R7PEI3), DFR24_1957 (A0A4S3KAX2)
  a 2'-deoxyribonucleoside 5'-diphosphate + [thioredoxin]-disulfide + H2O = a ribonucleoside 5'-diphosphate + [thioredoxin]-dithiol [RHEA:23252]
